Organism: Handroanthus impetiginosus. Proteins placed by automatic annotation (unreviewed entries).

Member: beta-ketoacyl-[acyl-carrier-protein] synthase III (EC 2.3.1.180). Genes: CDL12_13273 (A0A2G9H9X6)
  malonyl-[ACP] + acetyl-CoA + H(+) = 3-oxobutanoyl-[ACP] + CO2 + CoA [RHEA:12080]
Member: 3-oxoacyl-[acyl-carrier-protein] reductase (EC 1.1.1.100). Genes: CDL12_00863 (A0A2G9I9E2)
  a (3R)-hydroxyacyl-[ACP] + NADP(+) = a 3-oxoacyl-[ACP] + NADPH + H(+) [RHEA:17397]
Member: very-long-chain 3-oxoacyl-CoA synthase (EC 2.3.1.199). Genes: CDL12_30211 (A0A2G9FXB2), CDL12_27446 (A0A2G9G400), CDL12_24839 (A0A2G9GBJ0), CDL12_23723 (A0A2G9GEN2), CDL12_23177 (A0A2G9GG75), CDL12_23232 (A0A2G9GGA2), CDL12_23137 (A0A2G9GGB6), CDL12_22918 (A0A2G9GGZ3), CDL12_22917 (A0A2G9GHQ4), CDL12_22539 (A0A2G9GIA6), CDL12_21976 (A0A2G9GJL7), CDL12_15203 (A0A2G9H3U1), CDL12_14858 (A0A2G9H4T3), CDL12_14300 (A0A2G9H6C6), CDL12_13814 (A0A2G9H7V0), CDL12_12118 (A0A2G9HCI5), CDL12_11458 (A0A2G9HEH7), CDL12_11138 (A0A2G9HFA9), CDL12_10741 (A0A2G9HGF3), CDL12_10740 (A0A2G9HGI8), CDL12_10619 (A0A2G9HGU0), CDL12_10618 (A0A2G9HH41), CDL12_04757 (A0A2G9HYE7), CDL12_04743 (A0A2G9HYX4), CDL12_03322 (A0A2G9I2H5)
  a very-long-chain acyl-CoA + malonyl-CoA + H(+) = a very-long-chain 3-oxoacyl-CoA + CO2 + CoA [RHEA:32727]
Member: very-long-chain (3R)-3-hydroxyacyl-CoA dehydratase (EC 4.2.1.134). Genes: CDL12_03309 (A0A2G9I2H9)
  a very-long-chain (3R)-3-hydroxyacyl-CoA = a very-long-chain (2E)-enoyl-CoA + H2O [RHEA:45812]
Other members. Genes: CDL12_23327 (A0A2G9GFT7), CDL12_10031 (A0A2G9HII4), CDL12_08838 (A0A2G9HLU8), CDL12_04082 (A0A2G9I0U4)

Pathway: fatty acid biosynthesis (lipid metabolism) in Handroanthus impetiginosus.
